UMP biosynthesis via de novo pathway in Flavobacterium chilense

Class: Pyrimidine metabolism. Proteins placed by automatic annotation (unreviewed entries).

Sub-pathway: (S)-dihydroorotate from bicarbonate
Step 1 of 3: carbamoyl-phosphate synthase (glutamine-hydrolyzing) (EC 6.3.5.5); glutaminase (EC 3.5.1.2). Genes: carA (SAMN05444484_104355, A0A1M7GUR9)
  hydrogencarbonate + L-glutamine + 2 ATP + H2O = carbamoyl phosphate + L-glutamate + 2 ADP + phosphate + 2 H(+) [RHEA:18633]
  L-glutamine + H2O = L-glutamate + NH4(+) [RHEA:15889]
Step 2 of 3: aspartate carbamoyltransferase (EC 2.1.3.2). Genes: pyrB (SAMN05444484_11812, A0A1M7N2R0)
  carbamoyl phosphate + L-aspartate = N-carbamoyl-L-aspartate + phosphate + H(+) [RHEA:20013]

Sub-pathway: orotate from (S)-dihydroorotate (quinone route)
Step 1 of 1: dihydroorotate dehydrogenase (quinone) (EC 1.3.5.2). Genes: pyrD (SAMN05444484_101304, A0A1M6XVN2)
  (S)-dihydroorotate + a quinone = orotate + a quinol [RHEA:30187]

Sub-pathway: UMP from orotate
Step 1 of 2: orotate phosphoribosyltransferase (EC 2.4.2.10). Genes: pyrE (SAMN05444484_101658, A0A1M6YNJ6)
  orotidine 5'-phosphate + diphosphate = orotate + 5-phospho-alpha-D-ribose 1-diphosphate [RHEA:10380]
Step 2 of 2: orotidine-5'-phosphate decarboxylase (EC 4.1.1.23). Genes: pyrF (SAMN05444484_101417, A0A1M6Y4Y7)
  orotidine 5'-phosphate + H(+) = UMP + CO2 [RHEA:11596]
